A KEGG organism pathway
Organism: Methylosinus sporium (Prokaryotes > Bacteria > Alphaproteobacteria > Methylosinus)
Genes are placed on KEGG's reference pathway by orthology. The organism may not use every step.
Only part of this genome's gene assignments is listed here.

## Interactions and regulation (reference wiring, genes placed by orthology)
- Key: -> activation, -| inhibition, => induced expression, =| repressed expression, --- binding, -+- dissociation, ..> indirect effect, -/- lost interaction, ... state change.
- Sulfate/Thiosulfate is linked to cysT (relation type not given)
- Orthophosphate is linked to the complex of pstA + pstC + pstS (relation type not given)
- Nitrate/Nitrite/Cyanate is linked to ntrB (relation type not given)
- Orthophosphoric monoester is linked to the complex of MSP5_001200 [phnC] + phnE + phnD (relation type not given)
- Lipopolysaccharide is linked to MSP5_000008 [wzm] (relation type not given)
- Molybdate is linked to modA (relation type not given)
- L-Amino acid is linked to MSP5_000881 [aapJ] (relation type not given)
- Lipoprotein is linked to MSP5_000638 [lolC_E_F] (relation type not given)
- Putrescine is linked to MSP5_001864 [potI] (relation type not given)
- Lipopolysaccharide is linked to the complex of lptB + lptG (relation type not given)
- Heme is linked to the complex of ccmA + ccmB (relation type not given)

## Genes
- modA (MSP5_003643): molybdate transport system substrate-binding protein [K02020]
- pstC (MSP5_003031): phosphate transport system permease protein [K02037]
- pstA (MSP5_003030): phosphate transport system permease protein [K02038]
- pstS (MSP5_000116): phosphate transport system substrate-binding protein [K02040]
- pstS (MSP5_000417): phosphate transport system substrate-binding protein [K02040]
- pstS (MSP5_003032): phosphate transport system substrate-binding protein [K02040]
- MSP5_001200: phosphonate ABC transporter ATP-binding protein [K02041; EC 7.3.2.2]
- phnE (MSP5_001202): phosphonate transport system permease protein [K02042]
- phnD (MSP5_001201): phosphonate transport system substrate-binding protein [K02044]
- cysT (MSP5_003476): sulfate/thiosulfate transport system permease protein [K02046]
- ccmA (MSP5_001499): heme exporter protein A [K02193; EC 7.6.2.5]
- ccmB (MSP5_001498): heme exporter protein B [K02194]
- ccmD (MSP5_001755): heme exporter protein D [K02196]
- lptB (MSP5_002789): lipopolysaccharide export system ATP-binding protein [K06861; EC 7.5.2.5]
- MSP5_000008: ABC transporter permease [K09690]
- MSP5_000638: lipoprotein-releasing ABC transporter permease subunit [K09808]
- ftsE (MSP5_000920): cell division transport system ATP-binding protein [K09812]
- MSP5_000881: amino acid ABC transporter substrate-binding protein [K09969]
- MSP5_001864: ABC transporter permease subunit [K11074]
- lptG (MSP5_003826): lipopolysaccharide export system permease protein [K11720]
- ntrB (MSP5_002300): nitrate/nitrite transport system permease protein [K15577]
- MSP5_002478: sulfate ABC transporter substrate-binding protein [K23163]
- MSP5_002870: ABC transporter ATP-binding protein/permease [K24821]

Name of this pathway: ABC transporters - Methylosinus sporium
KEGG pathway mspr02010
Class: Environmental Information Processing > Membrane transport

The ATP-binding cassette (ABC) transporters form one of the largest known protein families, and are widespread in bacteria, archaea, and eukaryotes. They couple ATP hydrolysis to active transport of a wide variety of substrates such as ions, sugars, lipids, sterols, peptides, proteins, and drugs. The structure of a prokaryotic ABC transporter usually consists of three components; typically two integral membrane proteins each having six transmembrane segments, two peripheral proteins that bind and hydrolyze ATP, and a periplasmic (or lipoprotein) substrate-binding protein. Many of the genes for the three components form operons as in fact observed in many bacterial and archaeal genomes. On the other hand, in a typical eukaryotic ABC transporter, the membrane spanning protein and the ATP-binding protein are fused, forming a multi-domain protein with the membrane-spanning domain (MSD) and the nucleotide-binding domain (NBD).
